DNA damage response > DNA damage sensing and signalling > DNA damage checkpoint activation > 9-1-1 DNA damage sensor complex
Tripterygium wilfordii, MapMan bin assignment (PLAZA 5.0)

Identifier: 14.1.3.2
Parent bin: DNA damage response > DNA damage sensing and signalling > DNA damage checkpoint activation
Child terms with annotated genes: DNA damage response > DNA damage sensing and signalling > DNA damage checkpoint activation > 9-1-1 DNA damage sensor complex > component RAD9 (2); DNA damage response > DNA damage sensing and signalling > DNA damage checkpoint activation > 9-1-1 DNA damage sensor complex > component RAD1-LIKE (1); DNA damage response > DNA damage sensing and signalling > DNA damage checkpoint activation > 9-1-1 DNA damage sensor complex > component HUS1 (1)

DNA damage response > DNA damage sensing and signalling > DNA damage checkpoint activation > 9-1-1 DNA damage sensor complex > component RAD9 (2):
TWI12G0462, TWI56G1489

DNA damage response > DNA damage sensing and signalling > DNA damage checkpoint activation > 9-1-1 DNA damage sensor complex > component RAD1-LIKE (1):
TWI60G0232

DNA damage response > DNA damage sensing and signalling > DNA damage checkpoint activation > 9-1-1 DNA damage sensor complex > component HUS1 (1):
TWI75G0153
